Organism: Cellulomonas gilvus ATCC 13127. Proteins placed by automatic annotation (unreviewed entries).

Sub-pathway: protein N(6)-(lipoyl)lysine from octanoyl-[acyl-carrier-protein]
Step 1 of 2: lipoyl(octanoyl) transferase (EC 2.3.1.181). Genes: lipB (Celgi_1393, F8A3K9)
  octanoyl-[ACP] + L-lysyl-[protein] = N(6)-octanoyl-L-lysyl-[protein] + holo-[ACP] + H(+) [RHEA:17665]
Step 2 of 2: lipoyl synthase (EC 2.8.1.8). Genes: lipA (Celgi_1391, F8A355)
  [[Fe-S] cluster scaffold protein carrying a second [4Fe-4S](2+) cluster] + N(6)-octanoyl-L-lysyl-[protein] + 2 oxidized [2Fe-2S]-[ferredoxin] + 2 S-adenosyl-L-methionine + 4 H(+) = [[Fe-S] cluster scaffold protein] + N(6)-[(R)-dihydrolipoyl]-L-lysyl-[protein] + 4 Fe(3+) + 2 hydrogen sulfide + 2 5'-deoxyadenosine + 2 L-methionine + 2 reduced [2Fe-2S]-[ferredoxin] [RHEA:16585]

Pathway: protein lipoylation via endogenous pathway (protein modification) in Cellulomonas gilvus ATCC 13127.
